Prephenate biosynthesis in Mycobacterium conspicuum

Class: Metabolic intermediate biosynthesis. Proteins placed by automatic annotation (unreviewed entries).

Sub-pathway: prephenate from chorismate
Step 1 of 1: chorismate mutase (EC 5.4.99.5). Genes: MCNS_27560 (A0A1X1T295)
  chorismate = prephenate [RHEA:13897]
